GDP-mannose metabolism

Organism: Echinochloa crus-galli
Source: Plant Reactome R-ECG-1119628

Inferred computationally, by protein orthology, from the curated rice pathway; names of forms and residue numbers follow that pathway's proteins.

Parent pathway: Carbohydrate metabolism

Steps in order:

1. Mannokinase
Inputs: Man + ATP
Outputs: Man6P + ADP
Compartment: cytosol
Catalysed by: Mannokinase, mannokinase activity (EC 2.7.1.7)
Where:
  Man = D-mannopyranose
  Man6P = D-mannopyranose 6-phosphate(2-)
  Mannokinase = any of Homologues of hexokinase 3 (LOC_OS01G71320), Homologues of HXK10
  Homologues of hexokinase 3 (LOC_OS01G71320) = any of scaffold210.59, scaffold31.113, scaffold184.208
  Homologues of HXK10 = any of scaffold36.959, scaffold123.53, scaffold8.571
Leads to: step 3, step 2
Leads on, in another pathway, to: mannose-6-phosphate->fructose-6-phosphate (in Mannose degradation)

2. Conversion of F6P to M6P
Inputs: Fru(6)P
Outputs: Man6P
Compartment: cytosol
Catalysed by: mannose-6-phosphate isomerase, mannose-6-phosphate isomerase activity (EC 5.3.1.8)
Where:
  Fru(6)P = beta-D-fructofuranose 6-phosphate(2-)
  mannose-6-phosphate isomerase = any of Homologues of mannose-6-phosphate isomerase, scaffold137.16
  Homologues of mannose-6-phosphate isomerase = any of scaffold88.30, scaffold111.134, scaffold20.634, scaffold185.235, scaffold59.360
Follows, from another pathway: Conversion of G6P to F6P (in Ascorbate biosynthesis)
Leads to: step 3

3. Conversion of M6P to M1P
Inputs: Man6P
Outputs: alpha-D-mannose 1-phosphate
Compartment: cytosol
Catalysed by: Homologues of phosphomannomutase, phosphomannomutase activity (EC 5.4.2.8)
Where:
  Homologues of phosphomannomutase = any of scaffold17.781, scaffold19.21, scaffold120.75, scaffold177.141, scaffold163.57, scaffold115.6
Leads on, in another pathway, to: Conversion of M1P to GDP-mannose (in Ascorbate biosynthesis)

Participating genes (18): scaffold111.134, scaffold115.6, scaffold120.75, scaffold123.53, scaffold137.16, scaffold163.57, scaffold17.781, scaffold177.141, scaffold184.208, scaffold185.235, scaffold19.21, scaffold20.634, scaffold210.59, scaffold31.113, scaffold36.959, scaffold59.360, scaffold8.571, scaffold88.30